MapMan bin: Coenzyme metabolism > coenzyme A biosynthesis > phosphopantothenoylcysteine synthetase
Species: Petunia axillaris
Database: MapMan bin assignment (PLAZA 5.0)
Identifier: 7.4.3
Parent bin: Coenzyme metabolism > coenzyme A biosynthesis

Genes assigned to this bin (1):
- Peaxi162Scf00160g01643
